# Aminobenzoate degradation - Vibrio astriarenae
KEGG pathway vas00627
Organism: Vibrio astriarenae (Prokaryotes > Bacteria > other Gammaproteobacteria > Vibrio)
Projected from a reference pathway through KEGG orthologs, so not all of it need apply to this organism.
Class: Metabolism > Xenobiotics biodegradation and metabolism

## Reactions
  Benzoyl phosphate => Benzoate. Benzoyl phosphate + H2O <=> Benzoate + Orthophosphate (R01421, EC 3.6.1.7). Catalysed by acylphosphatase: GT360_06985.
  Phenol => 4-Hydroxybenzoate. 4-Hydroxybenzoate <=> Phenol + CO2 (R01238, EC 4.1.1.61). Catalysed by flavin prenyltransferase: GT360_01900.
  Benzamide => Benzoate. Benzamide + H2O <=> Benzoate + Ammonia (R05590, EC 3.5.1.4). Catalysed by amidase: GT360_06935.
  3-Hydroxy-5-oxohexanoate => 3-Hydroxy-5-oxohexanoyl-CoA. 3-Hydroxy-5-oxohexanoate + Acetyl-CoA <=> 3-Hydroxy-5-oxohexanoyl-CoA + Acetate (R07832, EC 2.8.3.8). Catalysed by acetate CoA/acetoacetate CoA-transferase alpha subunit: GT360_18705; acetate CoA/acetoacetate CoA-transferase beta subunit: GT360_18710.
